Organism: Thalassolituus oleivorans MIL-1. Proteins placed by automatic annotation (unreviewed entries).

Member: anhydro-N-acetylmuramic acid kinase (EC 2.7.1.170). Genes: anmK (TOL_0316, M5DZ07)
  1,6-anhydro-N-acetyl-beta-muramate + ATP + H2O = N-acetyl-D-muramate 6-phosphate + ADP + H(+) [RHEA:24952]
Member: UDP-N-acetylmuramate L-alanyl-gamma-D-glutamyl-meso-2,6-diaminoheptanedioate ligase (EC 6.3.2.45). Genes: mpl (TOL_0668, M5DNV4)
  UDP-N-acetyl-alpha-D-muramate + L-alanyl-gamma-D-glutamyl-meso-2,6-diaminopimelate + ATP = UDP-N-acetyl-alpha-D-muramoyl-L-alanyl-gamma-D-glutamyl-meso-2,6-diaminopimelate + ADP + phosphate + H(+) [RHEA:29563]

Pathway: peptidoglycan recycling (cell wall biogenesis) in Thalassolituus oleivorans MIL-1.
